# Fat digestion and absorption - Microcebus murinus (gray mouse lemur)
KEGG pathway mmur04975
Organism: Microcebus murinus (gray mouse lemur) (Eukaryotes > Animals > Mammals > Primates)
Genes are placed on KEGG's reference pathway by orthology. The organism may not use every step.
Class: Organismal Systems > Digestive system

Fat is an important energy source from food. More than 95% of dietary fat is long-chain triacylglycerols (TAG), the remaining being phospholipids (4.5%) and sterols. In the small intestine lumen, dietary TAG is hydrolyzed to fatty acids (FA) and monoacylglycerols (MAG) by pancreatic lipase. These products are then emulsified with the help of phospholipids (PL) and bile acids (BA) present in bile to form micelles. Free FAs and MAGs are taken up by the enterocyte where they are rapidly resynthesized in endoplasmic reticulum (ER) to form TAG. PLs from the diet as well as bile - mainly LPA - too are absorbed by the enterocyte and are acylated to form phosphatidic acid (PA), which is also converted into TAG. Absorbed cholesterol (CL) is acylated to cholesterol esters (CE). Within the ER, TAG joins CE and apolipoprotein B (ApoB) to form chylomicrons that enter circulation through the lymph.

## Interactions and regulation (reference wiring, genes placed by orthology)
Key: -> activation, -| inhibition, => induced expression, =| repressed expression, --- binding, -+- dissociation, ..> indirect effect, -/- lost interaction, ... state change.
FABP2 --- Fatty acid
FABP1 --- Fatty acid

## Genes
LIPF (105871596): gastric triacylglycerol lipase [K14452; EC 3.1.1.3]
PNLIP (105876942): pancreatic triacylglycerol lipase [K14073; EC 3.1.1.3]
PNLIPRP1 (105876817): inactive pancreatic lipase-related protein 1 [K14074; EC 3.1.1.3]
PNLIPRP2 (105876813): pancreatic lipase-related protein 2 [K14075; EC 3.1.1.3]
CEL (105859856): bile salt-activated lipase [K12298; EC 3.1.1.3, 3.1.1.13]
PLA2G1B (105866973): phospholipase A2 [K01047; EC 3.1.1.4]
PLA2G2F (105883982): group IIF secretory phospholipase A2 [K01047; EC 3.1.1.4]
PLA2G2D (105883984): group IID secretory phospholipase A2 isoform X2 [K01047; EC 3.1.1.4]
PLA2G2A (105883985): phospholipase A2, membrane associated [K01047; EC 3.1.1.4]
PLA2G2E (105883986): group IIE secretory phospholipase A2 [K01047; EC 3.1.1.4]
PLA2G2C (105884000): putative inactive group IIC secretory phospholipase A2 isoform X1 [K01047; EC 3.1.1.4]
PLA2G5 (105884002): calcium-dependent phospholipase A2 isoform X1 [K01047; EC 3.1.1.4]
PLA2G10 (105855233): group 10 secretory phospholipase A2 [K01047; EC 3.1.1.4]
PLA2G12B (105870160): group XIIB secretory phospholipase A2-like protein isoform X1 [K01047; EC 3.1.1.4]
PLA2G3 (105870951): group 3 secretory phospholipase A2 [K01047; EC 3.1.1.4]
PLA2G12A (109730119): group XIIA secretory phospholipase A2 [K01047; EC 3.1.1.4]
CLPS (105861378): colipase [K14460]
105879342: platelet glycoprotein 4 [K06259]
GOT2 (105859792): aspartate aminotransferase, mitochondrial [K14455; EC 2.6.1.1]
105883666: aspartate aminotransferase, mitochondrial [K14455; EC 2.6.1.1]
FABP2 (105865463): fatty acid-binding protein, intestinal [K08751]
FABP1 (105876631): fatty acid-binding protein, liver [K08750]
SLC27A4 (105875253): long-chain fatty acid transport protein 4 [K08745; EC 6.2.1.-]
SLC27A1 (105854995): long-chain fatty acid transport protein 1 [K08745; EC 6.2.1.-]
AGPAT1 (105858152): 1-acyl-sn-glycerol-3-phosphate acyltransferase alpha isoform X1 [K13509; EC 2.3.1.51]
AGPAT2 (105880741): 1-acyl-sn-glycerol-3-phosphate acyltransferase beta [K13509; EC 2.3.1.51]
PLPP3 (105882571): phospholipid phosphatase 3 [K01080; EC 3.1.3.4, 3.1.3.113, 3.1.3.114, 3.1.3.115]
PLPP2 (105860849): phospholipid phosphatase 2 isoform X1 [K01080; EC 3.1.3.4, 3.1.3.113, 3.1.3.114, 3.1.3.115]
105869677: phospholipid phosphatase [K01080; EC 3.1.3.4, 3.1.3.113, 3.1.3.114, 3.1.3.115]
PLPP1 (105877296): phospholipid phosphatase 1 isoform X1 [K01080; EC 3.1.3.4, 3.1.3.113, 3.1.3.114, 3.1.3.115]
MOGAT2 (105860404): 2-acylglycerol O-acyltransferase 2 isoform X1 [K14457; EC 2.3.1.22]
105859964: 2-acylglycerol O-acyltransferase 3 [K14456; EC 2.3.1.20, 2.3.1.22]
105874705: 2-acylglycerol O-acyltransferase 3 [K14456; EC 2.3.1.20, 2.3.1.22]
105860531: 2-acylglycerol O-acyltransferase 3 [K14456; EC 2.3.1.20, 2.3.1.22]
105868397: 2-acylglycerol O-acyltransferase 3 [K14456; EC 2.3.1.20, 2.3.1.22]
105868400: 2-acylglycerol O-acyltransferase 3 [K14456; EC 2.3.1.20, 2.3.1.22]
105868403: 2-acylglycerol O-acyltransferase 3 [K14456; EC 2.3.1.20, 2.3.1.22]
105868508: 2-acylglycerol O-acyltransferase 3 [K14456; EC 2.3.1.20, 2.3.1.22]
DGAT1 (105868898): diacylglycerol O-acyltransferase 1 isoform X1 [K11155; EC 2.3.1.20, 2.3.1.75, 2.3.1.76]
DGAT2 (105860306): diacylglycerol O-acyltransferase 2 [K11160; EC 2.3.1.20, 2.3.1.75]
SCARB1 (105880850): scavenger receptor class B member 1 isoform X1 [K13885]
NPC1L1 (105870644): Niemann-Pick C1-like protein 1 isoform X2 [K14461]
ACAT2 (105868610): acetyl-CoA acetyltransferase, cytosolic isoform X1 [K00626; EC 2.3.1.9]
ACAT1 (105876115): acetyl-CoA acetyltransferase, mitochondrial [K00626; EC 2.3.1.9]
ABCG5 (105866816): ATP-binding cassette sub-family G member 5 [K05683]
ABCG8 (105866808): ATP-binding cassette sub-family G member 8 isoform X3 [K05684]
APOA4 (105876086): apolipoprotein A-IV [K08760]
APOB (105869434): apolipoprotein B-100 [K14462]
MTTP (105856569): LOW QUALITY PROTEIN: microsomal triglyceride transfer protein large subunit [K14463]
APOA1 (105876085): apolipoprotein A-I [K08757]
ABCA1 (105855724): ATP-binding cassette sub-family A member 1 isoform X1 [K05641]

## Compounds on the reference map, across all species
CoA; Acyl-CoA; Fatty acid; Diacylglycerol; Cholesterol; Phosphatidate; Triacylglycerol; 1-Acyl-sn-glycerol 3-phosphate; Phospholipid; Bile salt; 1-Acylglycerol; 2-Acylglycerol; Cholesterol ester

## Related pathways
Glycerolipid metabolism; Tight junction; Pancreatic secretion; Bile secretion
